Phytohormone action > abscisic acid > perception and signalling > signal transducer (KEG)
Arabidopsis thaliana, MapMan bin assignment (PLAZA 5.0)

Identifier: 11.1.2.4
Parent bin: Phytohormone action > abscisic acid > perception and signalling

Genes assigned to this bin (1):
- KEG (protein kinases;ubiquitin-protein ligase)
